Organism: Homo sapiens
Evidence: text mining, prediction, high-throughput screens or automatic expansion of pathway diagrams; not curated as such by hand

Text-mined or predicted regulation:
- Transcription factors without a cited paper, each regulates transcription of [this gene product]: ADNP, ARID3A, ATF1, ATF7, CEBPG, CUX1, FOXK2, GFI1B, GTF2B, HMBOX1, HOXB13, IKZF1, JUNB, MAFB, MAFF, MAFG, MEIS2, NFE2, PBX2, PDX1, PKNOX1, RELB, SOX6, STAT2, TGIF2, ZEB2, ZNF584 [ReMap, DoRothEA confidence D]; CEBPA, E2F4, EGR1, FOS, FOXA1, GATA3, STAT1, TFAP2C, ZNF263 [PAZAR, DoRothEA confidence D]; CTCF [ENCODE-proximal, PAZAR, DoRothEA confidence D]; GATA1, MEIS1, TAL1 [HOCOMOCO, ReMap, DoRothEA confidence C]; GATA2 [HOCOMOCO, PAZAR, ReMap, DoRothEA confidence B]; MITF [ARACNe-GTEx, PAZAR, DoRothEA confidence D]; ONECUT1 [HOCOMOCO, JASPAR, ReMap, DoRothEA confidence C]

Target: UBR3
Identifier: Q6ZT12
Protein name: E3 ubiquitin-protein ligase UBR3